One subsystem of EMBL GEMs Acinetobacter soli GFJ2, a genome-scale metabolic model of Acinetobacter soli GFJ2: 11 reactions and 8 genes.
The model file names no subsystems; reactions are grouped by the subsystem or pathway that their identifiers have in BiGG, VMH, KEGG or MetaCyc, so a group may be only a fragment of its pathway.

reaction | equation | compartment | EC | gene rule | PMID
Murein D,D-carboxypeptidase (murein5p3p) (periplasm) | H2O + Two linked disacharide pentapeptide and tripeptide murein units (uncrosslinked, middle of chain) → D-Alanine + Two linked disacharide tetrapeptide and tripeptide murein units (uncrosslinked, middle of chain) | periplasm | 3.4.16.4 | WP_004936366.1 or dacC [WP_004936509_1] | -
Murein polymerizing transglycosylase | 2 Undecaprenyl-diphospho-N-acetylmuramoyl-(N-acetylglucosamine)-L-ala-D-glu-meso-2,6-diaminopimeloyl-D-ala-D-ala [cytosol] → 2 H+ [cytosol] + 2 Undecaprenyl diphosphate [cytosol] + Two linked disacharide pentapeptide murein units (uncrosslinked, middle of chain) [periplasm] | several | - | WP_076032284.1 or WP_076032819.1 or WP_076033127.1 or (murJ [WP_004941795_1] and WP_076032284.1) or (murJ [WP_004941795_1] and WP_076033127.1) | -
Murein crosslinking transpeptidase 1A:(A2pm->D-ala) (periplasm) | Two linked disacharide pentapeptide murein units (uncrosslinked, middle of chain) → D-Alanine + Two disacharide linked murein units, pentapeptide crosslinked tetrapeptide (A2pm->D-ala) (middle of chain) | periplasm | - | ftsI [WP_004934206_1] or WP_004946192.1 or WP_076032284.1 or WP_076033127.1 | -
Murein D,D-carboxypeptidase (murein5px4p) (periplasm) | H2O + Two disacharide linked murein units, pentapeptide crosslinked tetrapeptide (A2pm->D-ala) (middle of chain) → D-Alanine + Two disacharide linked murein units, tetrapeptide corsslinked tetrapeptide (A2pm->D-ala) (middle of chain) | periplasm | 3.4.16.4 | WP_004936366.1 or dacC [WP_004936509_1] | -
Murein crosslinking transpeptidase 1B:(A2pm->A2pm) (periplasm) | Two linked disacharide pentapeptide murein units (uncrosslinked, middle of chain) → D-Alanyl-D-alanine + Two disacharide linked murein units, pentapeptide corsslinked tripeptide (A2pm->A2pm) (middle of chain) | periplasm | - | WP_076032284.1 or WP_076033127.1 | -
Murein L,D-carboxypeptidase (murein5px3p) (periplasm) | H2O + Two disacharide linked murein units, pentapeptide corsslinked tripeptide (A2pm->A2pm) (middle of chain) → D-Alanyl-D-alanine + Two disacharide linked murein units, tripeptide crosslinked tripeptide (A2pm->A2pm) (middle of chain) | periplasm | 3.4.17.13 | - | -
Murein D,D-carboxypeptidase (murein5p5p) (periplasm) | H2O + Two linked disacharide pentapeptide murein units (uncrosslinked, middle of chain) → D-Alanine + Two linked disacharide pentapeptide and tetrapeptide murein units (uncrosslinked, middle of chain) | periplasm | 3.4.16.4 | WP_004936366.1 or dacC [WP_004936509_1] | -
Murein D,D-carboxypeptidase (murein5p4p) (periplasm) | H2O + Two linked disacharide pentapeptide and tetrapeptide murein units (uncrosslinked, middle of chain) → D-Alanine + Two linked disacharide tetrapeptide murein units (uncrosslinked, middle of chain) | periplasm | 3.4.16.4 | WP_004936366.1 or dacC [WP_004936509_1] | -
Murein polymerizing transglycosylase 2 (three linked units) | Undecaprenyl-diphospho-N-acetylmuramoyl-(N-acetylglucosamine)-L-ala-D-glu-meso-2,6-diaminopimeloyl-D-ala-D-ala [cytosol] + Two linked disacharide pentapeptide murein units (uncrosslinked, middle of chain) [periplasm] → H+ [cytosol] + Undecaprenyl diphosphate [cytosol] + Three linked disacharide pentapeptide murein units (uncrosslinked, middle of chain) [periplasm] | several | - | WP_076032284.1 or WP_076032819.1 or WP_076033127.1 or (murJ [WP_004941795_1] and WP_076032284.1) or (murJ [WP_004941795_1] and WP_076033127.1) | -
Murein crosslinking transpeptidase 1A:(A2pm->D-ala) (periplasm) | Three linked disacharide pentapeptide murein units (uncrosslinked, middle of chain) → 2 D-Alanine + Three disacharide linked murein units (pentapeptide crosslinked tetrapeptide (A2pm->D-ala) tetrapeptide corsslinked tetrapeptide (A2pm->D-ala)) (middle of chain) | periplasm | - | ftsI [WP_004934206_1] or WP_004946192.1 or WP_076032284.1 or WP_076033127.1 | -
Murein D,D-carboxypeptidase (murein5px4px4p) (periplasm) | H2O + Three disacharide linked murein units (pentapeptide crosslinked tetrapeptide (A2pm->D-ala) tetrapeptide corsslinked tetrapeptide (A2pm->D-ala)) (middle of chain) → D-Alanine + Three disacharide linked murein units (tetrapeptide crosslinked tetrapeptide (A2pm->D-ala) & tetrapeptide corsslinked tetrapeptide (A2pm->D-ala)) (middle of chain) | periplasm | 3.4.16.4 | WP_004936366.1 or dacC [WP_004936509_1] | -

Subsystem: Murein Biosynthesis